10181 (GEMsforTrophicLevels): genome-scale metabolic model of Heterocephalus glaber
The genome-scale metabolic model of Naked Mole Rat

The model has 12759 reactions, 8345 metabolites and 3848 genes. Metabolites by compartment: cytosol 3317, extracellular 1665, mitochondria 947, endoplasmic reticulum 929, peroxisome 509, lysosome 457, Golgi apparatus 339, nucleus 180, inner mitochondria 2.

Subsystems (reactions, genes):
- Transport reactions: 4082, 628
- Exchange/demand reactions: 1648, 0
- Drug metabolism: 536, 48
- Fatty acid oxidation: 520, 76
- Peptide metabolism: 242, 0
- Bile acid biosynthesis: 240, 80
- Formation and hydrolysis of cholesterol esters: 179, 4
- Leukotriene metabolism: 170, 186
- Phenylalanine, tyrosine and tryptophan biosynthesis: 160, 170
- Isolated: 148, 1066
- Xenobiotics metabolism: 140, 68
- Arachidonic acid metabolism: 132, 92
- Carnitine shuttle (endoplasmic reticular): 131, 7
- Sphingolipid metabolism: 125, 137
- Nucleotide metabolism: 124, 161
- Carnitine shuttle (mitochondrial): 112, 6
- Purine metabolism: 110, 170
- Glycerophospholipid metabolism: 106, 124
- Arginine and proline metabolism: 100, 74
- Miscellaneous: 97, 78
- N-glycan metabolism: 95, 76
- Inositol phosphate metabolism: 93, 128
- Retinol metabolism: 78, 94
- Tyrosine metabolism: 77, 42
- Glycerolipid metabolism: 76, 62
- Keratan sulfate degradation: 76, 13
- Omega-3 fatty acid metabolism: 75, 55
- Pyrimidine metabolism: 74, 80
- Fatty acid biosynthesis: 72, 22
- Glycine, serine and threonine metabolism: 68, 57
- Fatty acid activation (cytosolic): 67, 13
- Estrogen metabolism: 66, 57
- Prostaglandin biosynthesis: 65, 41
- Folate metabolism: 65, 30
- Acyl-CoA hydrolysis: 64, 5
- Cholesterol metabolism: 62, 34
- Omega-6 fatty acid metabolism: 59, 50
- Eicosanoid metabolism: 59, 40
- Beta oxidation of even-chain fatty acids (mitochondrial): 59, 20
- Keratan sulfate biosynthesis: 59, 24
- Valine, leucine, and isoleucine metabolism: 58, 71
- Carnitine shuttle (cytosolic): 57, 3
- Steroid metabolism: 56, 65
- Fatty acid activation (endoplasmic reticular): 55, 8
- Vitamin E metabolism: 51, 36
- Beta oxidation of even-chain fatty acids (peroxisomal): 50, 11
- Pool reactions: 49, 18
- Cysteine and methionine metabolism: 47, 51
- Tricarboxylic acid cycle and glyoxylate/dicarboxylate metabolism: 47, 56
- Chondroitin / heparan sulfate biosynthesis: 45, 48
- Chondroitin sulfate degradation: 44, 17
- Glycosphingolipid biosynthesis-lacto and neolacto series: 43, 27
- Lysine metabolism: 42, 58
- Glycolysis / Gluconeogenesis: 41, 72
- Alanine, aspartate and glutamate metabolism: 40, 45
- Blood group biosynthesis: 40, 15
- Starch and sucrose metabolism: 38, 28
- Beta oxidation of unsaturated fatty acids (n-9) (peroxisomal): 38, 11
- Beta oxidation of odd-chain fatty acids (mitochondrial): 38, 18
- Amino sugar and nucleotide sugar metabolism: 37, 34
- Nicotinate and nicotinamide metabolism: 37, 59
- Protein degradation: 36, 24
- Pyruvate metabolism: 34, 45
- Linoleate metabolism: 34, 38
- Vitamin D metabolism: 34, 10
- Bile acid recycling: 33, 14
- Fatty acid biosynthesis (unsaturated): 32, 17
- Pentose phosphate pathway: 31, 32
- Glycosphingolipid biosynthesis-ganglio series: 31, 24
- Glycosylphosphatidylinositol (GPI)-anchor biosynthesis: 31, 37
- Fatty acid biosynthesis (even-chain): 30, 6
- Heparan sulfate degradation: 30, 13
- Fatty acid biosynthesis (odd-chain): 29, 1
- Cholesterol biosynthesis 1 (Bloch pathway): 27, 19
- Biopterin metabolism: 27, 12
- Glycosphingolipid metabolism: 25, 80
- Protein assembly: 24, 12
- Fructose and mannose metabolism: 23, 39
- Propanoate metabolism: 23, 48
- Metabolism of other amino acids: 22, 33
- Beta oxidation of poly-unsaturated fatty acids (mitochondrial): 22, 12
- Androgen metabolism: 22, 17
- Galactose metabolism: 21, 29
- Aminoacyl-tRNA biosynthesis: 21, 28
- Acylglycerides metabolism: 21, 37
- Beta oxidation of phytanic acid (peroxisomal): 21, 23
- Beta oxidation of unsaturated fatty acids (n-9) (mitochondrial): 21, 20
- Porphyrin metabolism: 21, 18
- Histidine metabolism: 20, 61
- Fatty acid elongation (even-chain): 20, 17
- Pantothenate and CoA biosynthesis: 20, 16
- Serotonin and melatonin biosynthesis: 20, 45
- Tryptophan metabolism: 19, 22
- Beta oxidation of di-unsaturated fatty acids (n-6) (peroxisomal): 19, 14
- Beta oxidation of di-unsaturated fatty acids (n-6) (mitochondrial): 19, 23
- Phosphatidylinositol phosphate metabolism: 19, 27
- O-glycan metabolism: 18, 40
- Artificial reactions: 18, 0
- Glutathione metabolism: 17, 32
- Beta-alanine metabolism: 17, 20
- Beta oxidation of unsaturated fatty acids (n-7) (mitochondrial): 17, 20
- Terpenoid backbone biosynthesis: 17, 17
- Cholesterol biosynthesis 3 (Kandustch-Russell pathway): 16, 8
- Ether lipid metabolism: 16, 51
- Ascorbate and aldarate metabolism: 16, 10
- Pentose and glucuronate interconversions: 15, 13
- Biotin metabolism: 14, 4
- Beta oxidation of branched-chain fatty acids (mitochondrial): 13, 15
- Fatty acid elongation (odd-chain): 12, 17
- Fatty acid desaturation (even-chain): 12, 5
- Dietary fiber binding: 12, 0
- Glycosphingolipid biosynthesis-globo series: 11, 14
- Vitamin B6 metabolism: 11, 8
- Protein modification: 10, 225
- Oxidative phosphorylation: 10, 121
- ROS detoxification: 10, 4
- Ubiquinone synthesis: 10, 3
- Butanoate metabolism: 9, 20
- Sulfur metabolism: 9, 10
- Vitamin A metabolism: 9, 8
- C5-branched dibasic acid metabolism: 8, 4
- Lipoic acid metabolism: 8, 6
- Carnitine shuttle (peroxisomal): 8, 7
- Beta oxidation of unsaturated fatty acids (n-7) (peroxisomal): 8, 11
- Glucocorticoid biosynthesis: 7, 3
- Thiamine metabolism: 7, 5
- Riboflavin metabolism: 6, 13
- Phenylalanine metabolism: 6, 4
- Cholesterol biosynthesis 2: 4, 4
- Vitamin B12 metabolism: 4, 2
- Heme synthesis: 4, 2
- CoA synthesis: 4, 2
- Fatty acid desaturation (odd-chain): 2, 1
- Alkaloids biosynthesis: 2, 0
- Vitamin C metabolism: 2, 3
- Heme degradation: 2, 2
- Urea cycle: 2, 1
- Vitamin B2 metabolism: 2, 2
- Hippurate metabolism: 2, 0
- Reactions with no subsystem: 2, 0
- Beta oxidation of odd-chain fatty acids (peroxisomal): 1, 0
- CoA catabolism: 1, 0
- Triacylglycerol synthesis: 1, 0
- Caffeine metabolism: 1, 0

Biomass reaction biomass_components: alanine [cytosol] + arginine [cytosol] + asparagine [cytosol] + aspartate [cytosol] + cholesterol [cytosol] + cholesterol-ester pool [endoplasmic reticulum] + CL pool [cytosol] + cysteine [cytosol] + DNA [nucleus] + DNA-5-methylcytosine [nucleus] + glutamate [cytosol] + glutamine [cytosol] + glycine [cytosol] + histidine [cytosol] + isoleucine [cytosol] + leucine [cytosol] + lipid droplet [cytosol] + lysine [cytosol] + methionine [cytosol] + phenylalanine [cytosol] + phosphatidate-LD-TAG pool [cytosol] + PI pool [cytosol] + proline [cytosol] + RNA [cytosol] + serine [cytosol] + SM pool [cytosol] + threonine [cytosol] + tryptophan [cytosol] + tyrosine [cytosol] + valine [cytosol] + glycogen [cytosol] + cofactors and vitamins [cytosol] => biomass [cytosol]

Biomass reaction Generic Human Biomass Reaction: 0.505626 alanine [cytosol] + 0.35926 arginine [cytosol] + 0.279425 asparagine [cytosol] + 0.352607 aspartate [cytosol] + 20.7045 ATP [cytosol] + 0.020401 cholesterol [cytosol] + 0.011658 CL pool [cytosol] + 0.039036 CTP [cytosol] + 0.046571 cysteine [cytosol] + 0.013183 dATP [nucleus] + 0.009442 dCTP [nucleus] + 0.009898 dGTP [nucleus] + 0.013091 dTTP [nucleus] + 0.275194 glucose-6-phosphate [cytosol] + 0.385872 glutamate [cytosol] + 0.325996 glutamine [cytosol] + 0.538891 glycine [cytosol] + 0.036117 GTP [cytosol] + 20.6508 H2O [cytosol] + 0.126406 histidine [cytosol] + 0.286078 isoleucine [cytosol] + 0.545544 leucine [cytosol] + 0.592114 lysine [cytosol] + 0.153018 methionine [cytosol] + 0.154463 PC-LD pool [cytosol] + 0.055374 PE-LD pool [cytosol] + 0.259466 phenylalanine [cytosol] + 0.023315 PI pool [cytosol] + 0.412484 proline [cytosol] + 0.005829 PS-LD pool [cytosol] + 0.392525 serine [cytosol] + 0.017486 SM pool [cytosol] + 0.31269 threonine [cytosol] + 0.013306 tryptophan [cytosol] + 0.159671 tyrosine [cytosol] + 0.053446 UTP [cytosol] + 0.352607 valine [cytosol] + 0.002914 PG-CL pool [cytosol] => 20.6508 ADP [cytosol] + 20.6508 H+ [cytosol] + 20.6508 Pi [cytosol] + biomass [cytosol]